Pathway: C-type lectin receptor signaling pathway - Paramormyrops kingsleyae
KEGG pathway pki04625
Organism: Paramormyrops kingsleyae (Eukaryotes > Animals > Fishes > other Teleostei)
The steps and any description are KEGG's general ones. This genome's genes are matched to them by orthology.
Class: Organismal Systems > Immune system

C-type lectin receptors (CLRs) are a large superfamily of proteins characterized by the presence of one or more C-type lectin-like domains (CTLDs). CLRs function as pattern-recognition receptors (PRRs) for pathogen-derived ligands in dendric cells, macrophages, neutrophils, etc., such as Dectin-1 and Dectin-2 for recognition of fungi-derived B-glucan and high mannose-type carbohydrates. Upon ligand binding, CLRs stimulate intracellular signaling cascades that induce the production of inflammatory cytokines and chemokines, consequently triggering innate and adaptive immunity to pathogens.

[Interactions and regulation (reference wiring, genes placed by orthology)]
* hras group (hras, kras, nras, mras, rras2, rras, 111840699 [HRAS], 111842404 [KRAS], 111849456 [MRAS]) activates raf1b/raf1a.
* raf1b/raf1a activates 111851986 [RELA]/111855422 [RELA] by phosphorylation.
* 111851986 [RELA]/111855422 [RELA] binds relb.
* The complex of 111851986 [RELA]/111855422 [RELA] + relb induces expression of il12a group (il12a, il12b2, il12ba, 111847694 [IL12A], 111850579 [IL12B]) and il1b/111848567 [IL1B].
* Calcium cation activates calml4b group (calml4b, calm3b, calm1a, calm3a, calm2a, calm2b, calm1b, calml6).
* calml4b group activates ppp3ca group (ppp3ca, ppp3cb, ppp3cc, ppp3r1, 111849849 [PPP3C], 111836737 [PPP3C], 111859769 [PPP3R]).
* ppp3ca group activates nfatc1 group (nfatc1, nfatc2b, nfatc2a, nfatc3a, nfatc4, 111845775 [NFATC1], 111843522 [NFATC3]) by dephosphorylation.
* pycard group (pycard, 111859606 [PYCARD], 111846294 [PYCARD], 111844200 [PYCARD], 111846447 [PYCARD], 111840044 [PYCARD]) activates 111841516 [CASP1].
* relb binds nfkb2/111848470 [NFKB2].
* nfatc1 group induces expression of il10, egr2b/egr3/111857332 [EGR3] and ptgs2a/111840107 [PTGS2].
* 111845338 [FCER1G]/111833140 [FCER1G] binds syk.
* syk activates card9.
* card9 binds bcl10.
* bcl10 binds malt3 group (malt3, malt1, 111847568 [MALT1], 111860391 [MALT1], 111859385 [MALT1]).
* cblb inhibits syk by ubiquitination.
* syk activates plcg2.
* syk binds ptpn11a/ptpn11b/111850568 [PTPN11].
* syk indirectly activates 111832882 [MAP3K14]/111855960 [MAP3K14] by phosphorylation.
* plcg2 activates D-myo-Inositol 1,4,5-trisphosphate and Diacylglycerol.
* D-myo-Inositol 1,4,5-trisphosphate activates itpr1b group (itpr1b, itpr1, itpr2, itpr3).
* 111832882 [MAP3K14]/111855960 [MAP3K14] activates chuk by phosphorylation.
* chuk activates nfkb2/111848470 [NFKB2] by phosphorylation.
* 111839856 [PRKCD]/111840581 [PRKCD] activates mapk3/mapk1.
* 111839856 [PRKCD]/111840581 [PRKCD] activates card9 by phosphorylation.
* mapk3/mapk1 indirectly activates Hydrogen peroxide/Hydroxyl radical.
* The complex of card9 + bcl10 + malt3 group activates the complex of ikbkg/111855295 [IKBKG] + chuk/ikbkb, mapk14a group (mapk14a, mapk11, mapk12a, mapk13, 111840348 [P38], 111856186 [P38]), mapk9 group (mapk9, mapk8a, mapk10, 111839372 [JNK], 111848368 [JNK], 111855469 [JNK]) and mapk3/mapk1.
* mapk3/mapk1 activates june/jun/111847550 [JUN] by phosphorylation.
* mapk9 group activates june/jun/111847550 [JUN] by phosphorylation.
* mapk14a group activates june/jun/111847550 [JUN] by phosphorylation.
* The complex of ikbkg/111855295 [IKBKG] + chuk/ikbkb activates nfkbiab/nfkbiaa by phosphorylation.
* nfkbiab/nfkbiaa dissociates from the complex of nfkb1/111853948 [NFKB1] + 111851986 [RELA]/111855422 [RELA].
* The complex of card9 + bcl10 + malt3 group activates casp10 group (casp10, 111852220 [CASP8], 111852221 [CASP8], 111859672 [CASP8]), the complex of ikbkg/111855295 [IKBKG] + chuk/ikbkb, mapk14a group, mapk9 group and mapk3/mapk1.
* casp10 group binds pycard group.
* The complex of ikbkg/111855295 [IKBKG] + chuk/ikbkb activates nfkbiab/nfkbiaa by phosphorylation.
* nfkbiab/nfkbiaa dissociates from the complex of nfkb1/111853948 [NFKB1] + 111851986 [RELA]/111855422 [RELA].
* ikbkg/111855295 [IKBKG] binds chuk/ikbkb.
* 111851986 [RELA]/111855422 [RELA] binds nfkb1/111853948 [NFKB1].
* june/jun/111847550 [JUN] induces expression of il12a group.
* The complex of nfkb1/111853948 [NFKB1] + 111851986 [RELA]/111855422 [RELA] induces expression of il1b/111848567 [IL1B], tnfb, il6, il12a group and il10.
* arhgef12b activates hras group and rhoaa group (rhoaa, rhoab, 111839832 [RHOA], 111851074 [RHOA], 111857025 [RHOA], 111860004 [RHOA]).
* rhoaa group indirectly activates pak1/111842626 [PAK1].
* pak1/111842626 [PAK1] activates raf1b/raf1a by phosphorylation.
* raf1b/raf1a binds 111849919 [KSR1]/111860829 [KSR1] and plk3.
* ikbke activates stat1b/111842948 [STAT1] by phosphorylation.
* ikbke inhibits cyld group (cyld, cyld2, cyld3, cyldl) by phosphorylation.
* cyld group inhibits bcl3.
* src/111835923 [SRC] activates raf1b/raf1a by phosphorylation.
* The complex of nfkb1/111853948 [NFKB1] + 111851986 [RELA]/111855422 [RELA] induces expression of il6, il10 and il12a group.
* irf9 binds stat1b/111842948 [STAT1].
* stat1b/111842948 [STAT1] binds stat2.
* The complex of nfkb1/111853948 [NFKB1] + 111851986 [RELA]/111855422 [RELA] induces expression of il6, il1b/111848567 [IL1B] and tnfb.
* The complex of stat2 + stat1b/111842948 [STAT1] + irf9 induces expression of il17d.
* Mycobacterial trehalose dimycolate activates cldc1.
* cldc1 binds 111845338 [FCER1G]/111833140 [FCER1G].
* D-Mannose activates cldc1.
* The complex of card9 + bcl10 + malt3 group activates the complex of ikbkg/111855295 [IKBKG] + chuk/ikbkb.
* The complex of card9 + bcl10 + malt3 group indirectly activates pik3ca group (pik3ca, pik3cb, pik3cd, pik3r1, pik3r3b, pik3r2, 111836364 [PIK3CA_B_D], 111853566 [PIK3CA_B_D], 111847640 [PIK3R1_2_3], 111856594 [PIK3R1_2_3]).
* pik3ca group indirectly activates akt1 group (akt1, akt3a, akt2, 111850633 [AKT], 111861008 [AKT]).
* akt1 group activates mdm2 by phosphorylation.
* The complex of ikbkg/111855295 [IKBKG] + chuk/ikbkb activates nfkbiab/nfkbiaa by phosphorylation.
* nfkbiab/nfkbiaa dissociates from the complex of nfkb1/111853948 [NFKB1] + 111851986 [RELA]/111855422 [RELA].
* mdm2 binds irf1b/111833417 [IRF1].
* bcl3 binds nfkb1/111853948 [NFKB1].
* The complex of bcl3 + nfkb1/111853948 [NFKB1] induces expression of il10.
* The complex of bcl3 + nfkb1/111853948 [NFKB1] represses expression of il6 and il12a group.
* The complex of mdm2 + irf1b/111833417 [IRF1] represses expression of il12a group.
* The complex of card9 + bcl10 + malt3 group activates the complex of ikbkg/111855295 [IKBKG] + chuk/ikbkb.
* nfkb1/111853948 [NFKB1] binds 111851986 [RELA]/111855422 [RELA].
* The complex of nfkb1/111853948 [NFKB1] + 111851986 [RELA]/111855422 [RELA] induces expression of il6, il12a group and il1b/111848567 [IL1B].
* nfatc1 group induces expression of il17d.

[Genes]
* 111840699: GTPase HRas-like [K02833]
* hras (111859528): GTPase HRas [K02833]
* 111842404: GTPase KRas-like [K07827]
* kras (111845660): GTPase KRas isoform X1 [K07827]
* nras (111853914): GTPase NRas [K07828]
* mras (111851762): ras-related protein M-Ras [K07831]
* 111849456: Ras-related protein M-Ras [K07831]
* rras2 (111841178): Ras-related protein R-Ras2 [K07830]
* rras (111836888): ras-related protein R-Ras isoform X1 [K07830]
* raf1b (111837477): RAF proto-oncogene serine/threonine-protein kinase isoform X1 [K04366; EC 2.7.11.1]
* raf1a (111840300): RAF proto-oncogene serine\/threonine-protein kinase-like isoform X1 [K04366; EC 2.7.11.1]
* 111851986: putative transcription factor p65 homolog [K04735]
* 111855422: putative transcription factor p65 homolog [K04735]
* relb (111844863): transcription factor RelB isoform X1 [K09253]
* il12a (111841504): interleukin-12 subunit alpha isoform X1 [K05406]
* 111847694: interleukin-12 subunit alpha-like isoform X1 [K05406]
* il12b2 (111839189): interleukin-12 subunit beta-like [K05425]
* 111850579: interleukin-12 subunit beta-like isoform X1 [K05425]
* il12ba (111860726): interleukin-12 subunit beta isoform X1 [K05425]
* il1b (111851454): interleukin-1 beta-like [K04519]
* 111848567: interleukin-1 beta-like [K04519]
* syk (111841163): tyrosine-protein kinase SYK isoform X1 [K05855; EC 2.7.10.2]
* ptpn11a (111842068): LOW QUALITY PROTEIN: tyrosine-protein phosphatase non-receptor type 11-like [K07293; EC 3.1.3.48]
* ptpn11b (111853334): tyrosine-protein phosphatase non-receptor type 11-like [K07293; EC 3.1.3.48]
* 111850568: tyrosine-protein phosphatase non-receptor type 11 isoform X1 [K07293; EC 3.1.3.48]
* 111832882: mitogen-activated protein kinase kinase kinase 14-like [K04466; EC 2.7.11.25]
* 111855960: mitogen-activated protein kinase kinase kinase 14-like isoform X1 [K04466; EC 2.7.11.25]
* chuk (111836749): inhibitor of nuclear factor kappa-B kinase subunit alpha [K04467; EC 2.7.11.10]
* nfkb2 (111839432): nuclear factor NF-kappa-B p100 subunit isoform X1 [K04469]
* 111848470: nuclear factor NF-kappa-B p100 subunit-like [K04469]
* plcg2 (111851875): 1-phosphatidylinositol 4,5-bisphosphate phosphodiesterase gamma-2 [K05859; EC 3.1.4.11]
* itpr1b (111839848): inositol 1,4,5-trisphosphate receptor type 1-like [K04958]
* itpr1 (111840603): inositol 1,4,5-trisphosphate receptor type 1 isoform X1 [K04958]
* itpr2 (111845672): inositol 1,4,5-trisphosphate receptor type 2 isoform X1 [K04959]
* itpr3 (111844730): inositol 1,4,5-trisphosphate receptor type 3 isoform X1 [K04960]
* calml4b (111836038): calmodulin-like protein 4 [K02183]
* calm3b (111839522): calmodulin [K02183]
* calm1a (111852631): calmodulin-1 [K02183]
* calm3a (111844882): calmodulin-3 [K02183]
* calm2a (111839995): calmodulin [K02183]
* calm2b (111848450): calmodulin-A isoform X1 [K02183]
* calm1b (111841764): calmodulin [K02183]
* calml6 (111858903): calmodulin-like protein 6 [K02183]
* ppp3ca (111848699): serine/threonine-protein phosphatase 2B catalytic subunit alpha isoform isoform X1 [K04348; EC 3.1.3.16]
* 111849849: serine\/threonine-protein phosphatase 2B catalytic subunit gamma isoform-like isoform X1 [K04348; EC 3.1.3.16]
* ppp3cb (111853026): serine\/threonine-protein phosphatase 2B catalytic subunit alpha isoform-like isoform X1 [K04348; EC 3.1.3.16]
* 111836737: serine\/threonine-protein phosphatase 2B catalytic subunit alpha isoform-like isoform X1 [K04348; EC 3.1.3.16]
* ppp3cc (111857559): serine/threonine-protein phosphatase 2B catalytic subunit gamma isoform [K04348; EC 3.1.3.16]
* ppp3r1 (111850760): calcineurin subunit B type 1 [K06268]
* 111859769: serine/threonine-protein phosphatase 2B regulatory subunit [K06268]
* nfatc1 (111852343): nuclear factor of activated T-cells, cytoplasmic 1 isoform X1 [K04446]
* 111845775: nuclear factor of activated T-cells, cytoplasmic 1-like isoform X1 [K04446]
* nfatc2b (111835865): nuclear factor of activated T-cells, cytoplasmic 2-like [K17332]
* nfatc2a (111855820): nuclear factor of activated T-cells, cytoplasmic 2 isoform X1 [K17332]
* nfatc3a (111832689): nuclear factor of activated T-cells, cytoplasmic 3 isoform X1 [K17333]
* 111843522: nuclear factor of activated T-cells, cytoplasmic 3-like [K17333]
* nfatc4 (111854528): nuclear factor of activated T-cells, cytoplasmic 4 [K17334]
* il10 (111854443): interleukin-10 [K05443]
* egr2b (111853677): E3 SUMO-protein ligase EGR2 [K12496]
* egr3 (111838993): early growth response protein 3 isoform X1 [K12497]
* 111857332: early growth response protein 3-like [K12497]
* 111840107: prostaglandin G/H synthase 2-like isoform X1 [K11987; EC 1.14.99.1]
* ptgs2a (111841020): prostaglandin G/H synthase 2-like [K11987; EC 1.14.99.1]
* 111839856: protein kinase C delta type-like [K06068; EC 2.7.11.13]
* 111840581: protein kinase C delta type-like isoform X1 [K06068; EC 2.7.11.13]
* mapk3 (111835825): mitogen-activated protein kinase 1-like [K04371; EC 2.7.11.24]
* mapk1 (111857802): mitogen-activated protein kinase 1 [K04371; EC 2.7.11.24]
* 111859606: NACHT, LRR and PYD domains-containing protein 3-like [K12799]
* 111846294: NACHT, LRR and PYD domains-containing protein 6-like [K12799]
* 111844200: apoptosis-associated speck-like protein containing a CARD [K12799]
* 111846447: pyrin domain-containing protein 1-like [K12799]
* 111840044: apoptosis-associated speck-like protein containing a CARD [K12799]
* pycard (111856855): apoptosis-associated speck-like protein containing a CARD [K12799]
* 111841516: caspase-1-like [K01370; EC 3.4.22.36]
* card9 (111848592): caspase recruitment domain-containing protein 9 [K12794]
* bcl10 (111847637): B-cell lymphoma/leukemia 10 [K07368]
* malt3 (111843550): mucosa-associated lymphoid tissue lymphoma translocation protein 1-like [K07369; EC 3.4.22.-]
* 111847568: mucosa-associated lymphoid tissue lymphoma translocation protein 1 homolog [K07369; EC 3.4.22.-]
* malt1 (111838728): mucosa-associated lymphoid tissue lymphoma translocation protein 1 [K07369; EC 3.4.22.-]
* 111860391: mucosa-associated lymphoid tissue lymphoma translocation protein 1 homolog [K07369; EC 3.4.22.-]
* 111859385: mucosa-associated lymphoid tissue lymphoma translocation protein 1-like [K07369; EC 3.4.22.-]
* 111852220: caspase-8-like isoform X1 [K04398; EC 3.4.22.61]
* 111852221: caspase-8-like isoform X1 [K04398; EC 3.4.22.61]
* 111859672: caspase-8-like isoform X1 [K04398; EC 3.4.22.61]
* casp10 (111859671): caspase-8-like isoform X1 [K04398; EC 3.4.22.61]
* ikbkg (111837508): NF-kappa-B essential modulator isoform X1 [K07210]
* 111855295: inhibitor of nuclear factor kappa-B kinase subunit gamma [K07210]
* ikbkb (111854363): inhibitor of nuclear factor kappa-B kinase subunit beta [K07209; EC 2.7.11.10]
* nfkbiab (111852632): NF-kappa-B inhibitor alpha [K04734]
* nfkbiaa (111841750): NF-kappa-B inhibitor alpha-like [K04734]
* nfkb1 (111833172): nuclear factor NF-kappa-B p105 subunit isoform X1 [K02580]
* 111853948: nuclear factor NF-kappa-B p105 subunit-like [K02580]
* tnfb (111838992): tumor necrosis factor-like [K03156]
* il6 (111846921): interleukin-6 [K05405]
* mapk14a (111835993): mitogen-activated protein kinase 14A isoform X1 [K04441; EC 2.7.11.24]
* mapk11 (111845666): mitogen-activated protein kinase 11-like isoform X1 [K04441; EC 2.7.11.24]
* mapk12a (111845679): mitogen-activated protein kinase 12-like [K04441; EC 2.7.11.24]
* 111840348: mitogen-activated protein kinase 14A-like isoform X1 [K04441; EC 2.7.11.24]
* mapk13 (111853904): mitogen-activated protein kinase 13-like [K04441; EC 2.7.11.24]
* 111856186: mitogen-activated protein kinase 14A-like isoform X1 [K04441; EC 2.7.11.24]
* mapk9 (111850762): mitogen-activated protein kinase 9-like [K04440; EC 2.7.11.24]
* 111839372: mitogen-activated protein kinase 10-like isoform X1 [K04440; EC 2.7.11.24]
* mapk8a (111850356): mitogen-activated protein kinase 8 isoform X1 [K04440; EC 2.7.11.24]
* 111848368: mitogen-activated protein kinase 8 isoform X1 [K04440; EC 2.7.11.24]
* mapk10 (111852585): mitogen-activated protein kinase 10 isoform X1 [K04440; EC 2.7.11.24]
* 111855469: mitogen-activated protein kinase 9-like isoform X1 [K04440; EC 2.7.11.24]
* june (111842196): transcription factor AP-1-like [K04448]
* jun (111834818): transcription factor AP-1-like [K04448]
* 111847550: transcription factor AP-1-like [K04448]
* cblb (111855703): E3 ubiquitin-protein ligase CBL-B [K22517; EC 2.3.2.27]
* 111845338: high affinity immunoglobulin epsilon receptor subunit gamma-like isoform X1 [K07983]
* 111833140: high affinity immunoglobulin epsilon receptor subunit gamma-like [K07983]
* arhgef12b (111846252): rho guanine nucleotide exchange factor 12 isoform X1 [K07532]
* rhoaa (111842305): rho-related GTP-binding protein RhoA-C-like [K04513]
* 111839832: rho-related GTP-binding protein RhoA-D [K04513]
* 111851074: rho-related GTP-binding protein RhoA-D-like [K04513]
* rhoab (111855859): transforming protein RhoA [K04513]
* 111857025: rho-related GTP-binding protein RhoA-C-like isoform X1 [K04513]
* 111860004: transforming protein RhoA-like [K04513]
* pak1 (111833901): serine/threonine-protein kinase PAK 1 [K04409; EC 2.7.11.1]
* 111842626: serine/threonine-protein kinase PAK 1-like [K04409; EC 2.7.11.1]
* 111849919: kinase suppressor of Ras 1-like isoform X1 [K14958]
* 111860829: kinase suppressor of Ras 1-like isoform X1 [K14958]
* plk3 (111836956): serine/threonine-protein kinase PLK3-like isoform X1 [K08862; EC 2.7.11.21]
* 111835923: proto-oncogene tyrosine-protein kinase Src-like [K05704; EC 2.7.10.2]
* src (111855741): proto-oncogene tyrosine-protein kinase Src isoform X1 [K05704; EC 2.7.10.2]
* ikbke (111854439): inhibitor of nuclear factor kappa-B kinase subunit epsilon [K07211; EC 2.7.11.10]
* 111842948: signal transducer and activator of transcription 1-alpha/beta-like isoform X1 [K11220]
* stat1b (111845415): signal transducer and activator of transcription 1-alpha/beta isoform X1 [K11220]
* irf9 (111850884): interferon regulatory factor 9-like isoform X1 [K04693]
* stat2 (111854344): signal transducer and activator of transcription 1-alpha/beta-like isoform X1 [K11221]
* il17d (111837180): interleukin-17D [K05492]
* cyld (111832717): ubiquitin carboxyl-terminal hydrolase CYLD isoform X1 [K08601; EC 3.4.19.12]
* cyld2 (111835868): ubiquitin carboxyl-terminal hydrolase CYLD-like isoform X1 [K08601; EC 3.4.19.12]
* cyld3 (111856452): ubiquitin carboxyl-terminal hydrolase CYLD-like isoform X1 [K08601; EC 3.4.19.12]
* cyldl (111860747): ubiquitin carboxyl-terminal hydrolase CYLD-like isoform X1 [K08601; EC 3.4.19.12]
* bcl3 (111854830): B-cell lymphoma 3 protein isoform X1 [K09258]
* 111834362: MAP kinase-activated protein kinase 2-like [K04443; EC 2.7.11.1]
* mapkapk2a (111854424): MAP kinase-activated protein kinase 2 isoform X1 [K04443; EC 2.7.11.1]
* cldc1 (111834621): C-type lectin domain family 4 member E-like [K10059]
* 111836364: phosphatidylinositol 4,5-bisphosphate 3-kinase catalytic subunit alpha isoform-like isoform X1 [K00922; EC 2.7.1.153]
* pik3ca (111860453): phosphatidylinositol 4,5-bisphosphate 3-kinase catalytic subunit alpha isoform [K00922; EC 2.7.1.153]
* 111853566: phosphatidylinositol 4,5-bisphosphate 3-kinase catalytic subunit alpha isoform [K00922; EC 2.7.1.153]
* pik3cb (111860909): phosphatidylinositol 4,5-bisphosphate 3-kinase catalytic subunit beta isoform [K00922; EC 2.7.1.153]
* pik3cd (111853393): phosphatidylinositol 4,5-bisphosphate 3-kinase catalytic subunit delta isoform [K00922; EC 2.7.1.153]
* pik3r1 (111835615): phosphatidylinositol 3-kinase regulatory subunit alpha isoform X1 [K02649]
* pik3r3b (111834821): phosphatidylinositol 3-kinase regulatory subunit gamma isoform X1 [K02649]
* 111847640: phosphatidylinositol 3-kinase regulatory subunit gamma-like isoform X1 [K02649]
* pik3r2 (111860386): phosphatidylinositol 3-kinase regulatory subunit beta [K02649]
* 111856594: phosphatidylinositol 3-kinase regulatory subunit alpha-like [K02649]
* akt1 (111838854): RAC-alpha serine\/threonine-protein kinase-like [K04456; EC 2.7.11.1]
* akt3a (111852355): RAC-gamma serine/threonine-protein kinase [K04456; EC 2.7.11.1]
* 111850633: RAC-beta serine\/threonine-protein kinase isoform X1 [K04456; EC 2.7.11.1]
* akt2 (111860965): RAC-beta serine/threonine-protein kinase isoform X1 [K04456; EC 2.7.11.1]
* 111861008: RAC-alpha serine\/threonine-protein kinase [K04456; EC 2.7.11.1]
* mdm2 (111851197): E3 ubiquitin-protein ligase Mdm2 [K06643; EC 2.3.2.27]
* 111833417: interferon regulatory factor 1-like [K09444]
* irf1b (111839571): interferon regulatory factor 1-like [K09444]

[Compounds on the reference map, across all species]
Hydrogen peroxide; Calcium cation; D-Mannose; Diacylglycerol; Prostaglandin E2; 1,3-beta-D-Glucan; L-Fucose; D-myo-Inositol 1,4,5-trisphosphate; Hydroxyl radical; Mycobacterial trehalose dimycolate; Rhodocytin; Mannose-capped lipoarabinomannan
